MapMan bin: Protein modification > phosphorylation > STE protein kinase superfamily > protein kinase (MAP3K-MEKK)
Species: Solanum tuberosum
Database: MapMan bin assignment (PLAZA 5.0)
Identifier: 18.4.2.2
Parent bin: Protein modification > phosphorylation > STE protein kinase superfamily

Genes assigned to this bin (23):
LOC102578443 LOC102580768 LOC102581172 LOC102581424 LOC102581507 LOC102581839 LOC102582171 LOC102582869 LOC102583428 LOC102587680 LOC102589598 LOC102589935 LOC102590248 LOC102590361 LOC102590564 LOC102593900 LOC102594279 LOC102594961 LOC102597525 LOC102597910 LOC102600645 LOC107062289 PGSC0003DMG400033661
